One subsystem of EMBL GEMs Fodinicurvata sediminis DSM 21159, a genome-scale metabolic model of Fodinicurvata sediminis DSM 21159: 4 reactions and 1 gene.
The model file names no subsystems; reactions are grouped by the subsystem or pathway that their identifiers have in BiGG, VMH, KEGG or MetaCyc, so a group may be only a fragment of its pathway.

- Acetyl-CoA + Decanoyl CoA <-> 3-Oxododecanoyl-CoA + CoA in the cytosol. Acetyl CoA C acyltransferase  decanoyl CoA (EC 2.3.1.16), no gene assigned.
- Acetyl-CoA + Dodecanoyl CoA n C120CoA <-> 3-Oxotetradecanoyl-CoA + CoA in the cytosol. Acetyl CoA C acyltransferase  dodecanoyl CoA, no gene assigned.
- NAD+ + Decanoyl CoA <-> Trans-Dec-2-enoyl-CoA + H+ + NADH in the cytosol. Acyl CoA dehydrogenase  decanoyl CoA (EC 1.1.1, 1.3.99.3), encoded by WP_022730034.1.
- NAD+ + Dodecanoyl CoA n C120CoA <-> H+ + NADH + Trans Dodec 2 enoyl CoA in the cytosol. Acyl CoA dehydrogenase  dodecanoyl CoA, encoded by WP_022730034.1.

Subsystem: Lipids